AGORA2 Bifidobacterium animalis subsp animalis ATCC 27672: Valine, leucine, and isoleucine metabolism
Organism: Bifidobacterium animalis subsp animalis ATCC 27672
20 reactions and 10 genes.

1. (R)-2,3-Dihydroxy-3-methylpentanoate:NADP+ oxidoreductase, EC 1.1.1.86
   (R)-2,3-Dihydroxy-3-methylpentanoate + NADP+ <-> (R)-3-Hydroxy-3-methyl-2-oxopentanoate + H+ + NADPH  (cytosol)
   Genes: BAAA27672_RS00845
   MetaNetX MNXR83171

2. (S)-2-Aceto-2-hydroxybutanoate isomerase, EC 1.1.1.86, 5.4.99.3
   (S)-2-Aceto-2-hydroxybutanoate <-> (R)-3-Hydroxy-3-methyl-2-oxopentanoate  (cytosol)
   Genes: BAAA27672_RS00845
   MetaNetX MNXR76597

3. dihydroxy-acid dehydratase (2,3-dihydroxy-3-methylbutanoate), EC 4.2.1.9
   (R)-2,3-Dihydroxy-3-methylbutanoate -> 3-methyl-2-oxobutanoate + H2O  (cytosol)
   Genes: BAAA27672_RS07930
   MetaNetX MNXR68691

4. 3-methyl-2-oxobutanoate synthase, EC 2.3.3.13, 4.1.3.12
   3-Carboxy-3-hydroxy-4-methylpentanoate + CoA + H+ <-> 3-methyl-2-oxobutanoate + Acetyl-CoA + H2O  (cytosol)
   Genes: BAAA27672_RS01245
   MetaNetX MNXR3135

5. Valine Transaminase, EC 2.6.1.42, 2.6.1.6
   2-Oxoglutarate + L-valine <-> 3-methyl-2-oxobutanoate + L-glutamate  (cytosol)
   Genes: BAAA27672_RS04005
   KEGG R01214; MetaNetX MNXR96230

6. Valine-pyruvate aminotransferase, reversible, EC 2.6.1.66
   Pyruvate + L-valine <-> 3-methyl-2-oxobutanoate + L-alanine  (cytosol)
   Genes: BAAA27672_RS06495
   MetaNetX MNXR5342

7. Isoleucine Transaminase, EC 2.6.1.42
   2-Oxoglutarate + L-isoleucine <-> 3-methyl-2-oxopentanoate + L-glutamate  (cytosol)
   Genes: BAAA27672_RS04005
   Rhea 24804; KEGG R02199; MetaNetX MNXR96228

8. 2-oxoisovalerate dehydrogenase (acylating; 3-methyl-2-oxopentanoate), EC 1.2.1.25
   3-methyl-2-oxopentanoate + CoA + NAD+ -> 2-methylbutanoyl-CoA(4-) + CO2 + NADH  (cytosol)
   MetaNetX MNXR79602

9. Leucine Transaminase, EC 2.6.1.42, 2.6.1.6, 2.6.1.67
   2-Oxoglutarate + L-leucine <-> 4-methyl-2-oxopentanoate + L-glutamate  (cytosol)
   Genes: BAAA27672_RS04005
   Rhea 18324; KEGG R01090; MetaNetX MNXR96229

10. 2-oxoisovalerate dehydrogenase (acylating; 4-methyl-2-oxopentaoate), EC 1.2.1.25
   4-methyl-2-oxopentanoate + CoA + NAD+ <-> CO2 + Isovaleryl-CoA + NADH  (cytosol)
   MetaNetX MNXR3955

11. Dihydroxy-acid dehydratase (2,3-dihydroxy-3-methylpentanoate), EC 4.2.1.9
   (R)-2,3-Dihydroxy-3-methylpentanoate -> 3-methyl-2-oxopentanoate + H2O  (cytosol)
   Genes: BAAA27672_RS07930
   MetaNetX MNXR79704

12. 3-isopropylmalate dehydrogenase (EC 1.1.1.85)
   3-Carboxy-2-hydroxy-4-methylpentanoate + NAD+ <-> 3-Carboxy-4-methyl-2-oxopentanoate + H+ + NADH  (cytosol)
   Genes: BAAA27672_RS06690
   MetaNetX MNXR3132

13. 3-isopropylmalate dehydratase, EC 4.2.1.33
   3-Carboxy-2-hydroxy-4-methylpentanoate <-> 2-Isopropylmaleate + H2O  (cytosol)
   Genes: BAAA27672_RS01385 or BAAA27672_RS01380 or (BAAA27672_RS01385 and BAAA27672_RS01380)
   MetaNetX MNXR3134

14. 2-isopropylmalate hydratase, EC 4.2.1.33
   2-Isopropylmaleate + H2O <-> 3-Carboxy-3-hydroxy-4-methylpentanoate  (cytosol)
   Genes: BAAA27672_RS01385 or BAAA27672_RS01380 or (BAAA27672_RS01385 and BAAA27672_RS01380)
   MetaNetX MNXR3133

15. ketol-acid reductoisomerase (2,3-dihydroxy-3-methylbutanoate), EC 1.1.1.86
   (R)-2,3-Dihydroxy-3-methylbutanoate + NADP+ <-> (S)-2-Acetolactate + H+ + NADPH  (cytosol)
   Genes: BAAA27672_RS00845
   MetaNetX MNXR69294

16. 2-Acetolactate pyruvate-lyase (carboxylating), EC 2.2.1.6
   (S)-2-Acetolactate + Thiamine diphosphate <-> Hydroxy ethyl Thiamin diphosphate + Pyruvate  (cytosol)
   Genes: BAAA27672_RS01550 and BAAA27672_RS01545
   MetaNetX MNXR70454

17. (S)-2-Aceto-2-hydroxybutanoate pyruvate-lyase (carboxylating), EC 2.2.1.6
   2-Oxobutanoate + Hydroxy ethyl Thiamin diphosphate <-> (S)-2-Aceto-2-hydroxybutanoate + Thiamine diphosphate  (cytosol)
   Genes: BAAA27672_RS01545 and BAAA27672_RS01550
   MetaNetX MNXR79679

18. pyruvatethiamin diphosphate acetaldehydetransferase, EC 2.2.1.6
   H+ + Pyruvate + Thiamine diphosphate -> CO2 + Hydroxy ethyl Thiamin diphosphate  (cytosol)
   Genes: BAAA27672_RS01550 and BAAA27672_RS01545
   MetaNetX MNXR73600

19. (S)-2-Acetolactate isomerase, EC 5.4.99.3, 1.1.1.86
   (S)-2-Acetolactate <-> 2-Oxo-3-hydroxyisovalerate  (cytosol)
   Genes: BAAA27672_RS00845
   MetaNetX MNXR74397

20. ketol-acid reductoisomerase (2,3-dihydroxy-3-methylbutanoate), EC 1.1.1.86
   (R)-2,3-Dihydroxy-3-methylbutanoate + NADP+ <-> 2-Oxo-3-hydroxyisovalerate + H+ + NADPH  (cytosol)
   Genes: BAAA27672_RS00845
   MetaNetX MNXR74267

Genes: BAAA27672_RS00845, BAAA27672_RS01245, BAAA27672_RS01545, BAAA27672_RS01550, BAAA27672_RS07930, BAAA27672_RS04005, BAAA27672_RS06690, BAAA27672_RS01385, BAAA27672_RS01380, BAAA27672_RS06495